Novobiocin biosynthesis - Ancylobacter pratisalsi
KEGG pathway apra00401
Organism: Ancylobacter pratisalsi (Prokaryotes > Bacteria > Alphaproteobacteria > Ancylobacter)
Derived from the reference map by orthology, which does not show that the pathway is active here.
Class: Metabolism > Biosynthesis of other secondary metabolites

Reactions
L-Tyrosine <=> 3-(4-Hydroxyphenyl)pyruvate. L-Tyrosine + 2-Oxoglutarate <=> 3-(4-Hydroxyphenyl)pyruvate + L-Glutamate (R00734, EC 2.6.1.1, 2.6.1.9). Catalysed by aspartate aminotransferase: G3A50_01990, G3A50_07600; histidinol-phosphate aminotransferase: G3A50_10360.
Prephenate => 3-(4-Hydroxyphenyl)pyruvate. Prephenate + NAD+ <=> 3-(4-Hydroxyphenyl)pyruvate + CO2 + NADH + H+ (R01728, EC 1.3.1.12). Catalysed by cyclohexadieny/prephenate dehydrogenase: G3A50_10365.
